Organism: Homo sapiens
Modification: phosphorylation
Evidence: text mining, prediction, high-throughput screens or automatic expansion of pathway diagrams; not curated as such by hand; the effect may be indirect

Proteins and sites reported downstream:
- CDH5: Tyr685 [RLIMS-P; PMID 26598555]
- ETS1: Ser251 [PhosphoNetworks]
- FGR: Ser27 [PhosphoNetworks]
- MDM2: Ser269 [PhosphoNetworks]
- NFATC4: Ser272 [PhosphoNetworks]; Ser334 [PhosphoNetworks]
- RPS6KA2: Ser218 [PhosphoNetworks]; Thr471 [PhosphoNetworks]
- SMAD5: Ser463 [BEL-Large-Corpus; PMID 11792802]; Ser465 [BEL-Large-Corpus; PMID 11792802]
- SMAD9: Ser467 [BEL-Large-Corpus; PMID 11792802]

Upstream protein: ACVR1
Protein name: Activin receptor type-1